Pathway: Ribosome - Pectobacterium polaris
KEGG pathway ppoa03010
Organism: Pectobacterium polaris (Prokaryotes > Bacteria > Enterobacteria > Pectobacterium)
The steps and any description are KEGG's general ones. This genome's genes are matched to them by orthology.
Only part of this genome's gene assignments is listed here.
Class: Genetic Information Processing > Translation

## Genes
  rrf (BJK05_10935): 5S ribosomal RNA [K01985]
  BJK05_18150: 50S ribosomal protein L13 [K02871]
  BJK05_14030: 50S ribosomal protein L18 [K02881]
  BJK05_14095: 50S ribosomal protein L2 [K02886]
  BJK05_14085: 50S ribosomal protein L22 [K02890]
  BJK05_14100: 50S ribosomal protein L23 [K02892]
  BJK05_03210: 50S ribosomal protein L25 [K02897]
  BJK05_19810: 50S ribosomal protein L27 [K02899]
  BJK05_14070: 50S ribosomal protein L29 [K02904]
  BJK05_14110: 50S ribosomal protein L3 [K02906]
  BJK05_14020: 50S ribosomal protein L30 [K02907]
  BJK05_00570: 50S ribosomal protein L31 [K02909]
  BJK05_07835: 50S ribosomal protein L32 [K02911]
  BJK05_04480: 50S ribosomal protein L35 [K02916]
  BJK05_14005: 50S ribosomal protein L36 [K02919]
  BJK05_14035: 50S ribosomal protein L6 [K02933]
  BJK05_12160: 50S ribosomal protein L9 [K02939]
  BJK05_03685: 30S ribosomal protein S1 [K02945]
  rpsN (BJK05_14045): small subunit ribosomal protein S14 [K02954]
  BJK05_19950: 30S ribosomal protein S15 [K02956]
  BJK05_11030: 30S ribosomal protein S16 [K02959]
  BJK05_13990: 30S ribosomal protein S4 [K02986]
  BJK05_14040: 30S ribosomal protein S8 [K02994]
